Organism: Intestinibaculum porci. Proteins placed by automatic annotation (unreviewed entries).

Sub-pathway: glycine from L-serine
Step 1 of 1: glycine hydroxymethyltransferase (EC 2.1.2.1). Genes: glyA (SG0102_29810, A0A3G9JA09)
  (6R)-5,10-methylene-5,6,7,8-tetrahydrofolate + glycine + H2O = (6S)-5,6,7,8-tetrahydrofolate + L-serine [RHEA:15481]

Pathway: glycine biosynthesis (amino-acid biosynthesis) in Intestinibaculum porci.
